Mycolicibacillus parakoreensis DSM 45575

Carbohydrate-active enzymes of this genome, by CAZy family (locus or protein name [GenBank protein]).
Taxonomy ID: 1069221
Lineage: cellular organisms; Bacteria; Bacillati; Actinomycetota; Actinomycetes; Mycobacteriales; Mycobacteriaceae; Mycolicibacillus
Glycoside Hydrolases (GH) in 35 proteins; GlycosylTransferases (GT) in 30 proteins; Carbohydrate Esterases (CE) in 12 proteins; Carbohydrate-Binding Modules (CBM) in 4 proteins

GH1 (1): MIU77_00420 [ULN52898.1]
GH3 (1): MIU77_17670 [ULN52634.1]
GH5 (1): MIU77_16890 [ULN52492.1]
GH6 (1): MIU77_18480 [ULN52777.1]
GH13 (4): MIU77_18340 (TreS) [ULN52751.1]; MIU77_08615 [ULN54292.1]; MIU77_05755 [ULN53803.1]; MIU77_09225 (TreY) [ULN54388.1]
GH15 (3): MIU77_18570 [ULN54759.1]; MIU77_06065 [ULN53859.1]; MIU77_00455 [ULN52904.1]
GH16 (1): MIU77_05535 [ULN53766.1]
GH38 (1): MIU77_15230 [ULN52191.1]
GH57 (1): MIU77_12910 [ULN54657.1]
GH65 (1): MIU77_14550 (OtsB) [ULN54691.1]
GH76 (1): MIU77_16970 [ULN54729.1]
GH77 (1): MIU77_05380 (MalQ) [ULN53737.1]
GH79 (2): MIU77_06460 (fragment) [ULN53933.1]; MIU77_06465 (fragment) [ULN53934.1]
GH183 (4): MIU77_06535 [ULN53945.1]; MIU77_05000 [ULN53677.1]; MIU77_18265 [ULN52740.1]; MIU77_00620 [ULN54776.1]
GHnc (9): MIU77_08030 [ULN54546.1]; MIU77_00665 [ULN52942.1]; MIU77_05865 [ULN53820.1]; MIU77_04745 [ULN54472.1]; MIU77_08205 [ULN54228.1]; MIU77_18510 [ULN52782.1]; MIU77_11740 [ULN54633.1]; MIU77_03175 [ULN53364.1]; MIU77_03930 [ULN53497.1]
GT1 (1): MIU77_11835 [ULN51597.1]
GT2 (6): MIU77_01310 [ULN53051.1]; MIU77_01145 [ULN53025.1]; MIU77_07720 [ULN54140.1]; MIU77_01030 [ULN53005.1]; MIU77_15060 (MftF) [ULN52162.1]; MIU77_13995 [ULN51976.1]
GT4 (7): MIU77_16140 (MshA) [ULN52353.1]; MIU77_04680 (GlgA) [ULN53626.1]; MIU77_12915 [ULN51786.1]; MIU77_17720 [ULN52643.1]; MIU77_11265 [ULN51491.1]; MIU77_06955 [ULN54015.1]; MIU77_15815 (fragment) [ULN52294.1]
GT20 (1): MIU77_02480 [ULN53252.1]
GT28 (1): MIU77_07095 (MurG) [ULN54038.1]
GT35 (1): MIU77_08610 (GlgP) [ULN54291.1]
GT39 (1): MIU77_03800 [ULN53476.1]
GT51 (2): MIU77_01545 (Pona2) [ULN53085.1]; MIU77_18655 [ULN54762.1]
GT53 (3): MIU77_01100 [ULN53017.1]; MIU77_01090 [ULN53015.1]; MIU77_01095 [ULN53016.1]
GT81 (1): MIU77_04660 [ULN53622.1]
GT85 (1): MIU77_01105 (fragment) [ULN54394.1]
GT87 (2): MIU77_06990 [ULN54022.1]; MIU77_04470 [ULN54462.1]
GT89 (1): MIU77_01045 [ULN54783.1]
GT119 (2): MIU77_07090 (FtsW) [ULN54520.1]; MIU77_00100 [ULN52845.1]
CE1 (4): MIU77_01050 [ULN53008.1]; MIU77_08195 [ULN54226.1]; MIU77_18325 [ULN52749.1]; MIU77_01055 [ULN53009.1]
CE5 (5): MIU77_14245 [ULN52019.1]; MIU77_14760 [ULN54699.1]; MIU77_06510 [ULN53941.1]; MIU77_14755 [ULN54698.1]; MIU77_08090 [ULN54205.1]
CE9 (1): MIU77_14405 (NagA) [ULN52046.1]
CE14 (2): MIU77_04115 (McA) [ULN53530.1]; MIU77_04540 (MshB) [ULN53605.1]
CBM2 (1): MIU77_08010 [ULN54190.1]
CBM48+GH13 (3): MIU77_09230 (TreZ) [ULN54389.1]; MIU77_09220 (GlgX) [ULN54387.1]; MIU77_08620 (GlgB) [ULN54293.1]